# RNA biosynthesis > transcriptional regulation > transcriptional co-activator (P15)

Organism: Aegilops tauschii
Source: MapMan bin assignment (PLAZA 5.0)

Genes assigned to this bin (2):
- AET5Gv20699800
- AET3Gv20617100

Identifier: 15.5.53
Parent bin: RNA biosynthesis > transcriptional regulation
